A KEGG organism pathway
Organism: Cupriavidus pinatubonensis JMP134 (Prokaryotes > Bacteria > Betaproteobacteria > Cupriavidus)
Derived from the reference map by orthology, which does not show that the pathway is active here.

## Interactions and regulation (reference wiring, genes placed by orthology)
Orthophosphate is linked to Reut_A2161 [phoR] (relation type not given).
Reut_A2161 [phoR] activates Reut_A2162 [phoB] by phosphorylation.
Nitrate/Nitrite is linked to Reut_B5065 [narX] (relation type not given).
Reut_B5065 [narX] activates Reut_B5066 [narL] by phosphorylation.
Reut_B5066 [narL] induces expression of Reut_B5002 [narG], Reut_B5003 [narH], Reut_B5004 [narJ] and Reut_B5005 [narI].
Potassium cation is linked to Reut_A0391 [envZ]/Reut_A0574 [envZ]/Reut_A1367 [envZ] (relation type not given).
Reut_A0391 [envZ]/Reut_A0574 [envZ]/Reut_A1367 [envZ] activates Reut_A0390 [ompR]/Reut_A0573 [ompR]/Reut_A1368 [ompR] by phosphorylation.
Reut_A0184 [creC] activates Reut_A0185 [creB] by phosphorylation.
D-Glucose is linked to Reut_B3666 [rcsC] (relation type not given).
Copper is linked to Reut_A1814 [cusS]/Reut_A2491 [cusS]/Reut_B3962 [cusS] (relation type not given).
Reut_A1814 [cusS]/Reut_A2491 [cusS]/Reut_B3962 [cusS] activates Reut_A1815 [cusR]/Reut_A2490 [cusR]/Reut_B3961 [cusR] by phosphorylation.
Reut_B4472 [evgS] activates Reut_B4470 [evgA]/Reut_B5536 [evgA] by phosphorylation.
L-Noradrenaline/L-Adrenaline activates Reut_A1338 [qseC].
Reut_A1338 [qseC] activates Reut_A1337 [qseB] by phosphorylation.
Reut_A1337 [qseB] induces expression of Reut_B5089 [fliC], Reut_B5619 [fliA], Reut_B5606 [motA], Reut_B4211 [flhD]/Reut_B5604 [flhD] and Reut_B4210 [flhC]/Reut_B5605 [flhC].
Potassium cation activates Reut_A2290 [kdpD].
Reut_A2290 [kdpD] activates Reut_A2289 [kdpE] by phosphorylation.
Reut_A2289 [kdpE] induces expression of Reut_A2293 [kdpA], Reut_A2292 [kdpB] and Reut_A2291 [kdpC].
Reut_A2102 [tctE]/Reut_A3436 [tctE] activates Reut_A2101 [tctD]/Reut_A3437 [tctD] by phosphorylation.
Reut_A2101 [tctD]/Reut_A3437 [tctD] induces expression of Reut_A0844 [tctA] group (Reut_A0844 [tctA], Reut_A3431 [tctA], Reut_B3644 [tctA], Reut_B5730 [tctA]), Reut_A3430 [tctB]/Reut_B3643 [tctB] and Reut_A3429 [tctC].
Reut_A1883 [glnD] activates Reut_A2604 [glnB].
Reut_A2604 [glnB] activates Reut_A2055 [glnL].
Reut_A2055 [glnL] activates Reut_A2054 [glnG] by phosphorylation.
Nitrogen is linked to Reut_A2055 [glnL] and Reut_A3403 [ntrY] (relation type not given).
Reut_A3403 [ntrY] activates Reut_A3402 [ntrX] by phosphorylation.
Succinate/(S)-Malate/L-Aspartate is linked to Reut_A0276 [dctB] (relation type not given).
Reut_A0276 [dctB] activates Reut_A0275 [dctD] by phosphorylation.
Reut_A0275 [dctD] induces expression of Reut_A0277 [dctA]/Reut_A3279 [dctA].
Reut_A2944 [pilS] activates the complex of Reut_A2943 [pilR] + Reut_A0355 [rpoN] by phosphorylation.
The complex of Reut_A2943 [pilR] + Reut_A0355 [rpoN] induces expression of Reut_A0533 [pilA].
L-Noradrenaline/L-Adrenaline is linked to Reut_A1338 [qseC] (relation type not given).
The complex of Reut_A2620 [pilJ] + Reut_A2619 [chpA] + Reut_A2621 [pilI] activates Reut_A2623 [pilG] and Reut_A2622 [pilH] by phosphorylation.
The complex of Reut_A1958 [cheA]/Reut_B5608 [cheA] + Reut_A2452 [aer] group (Reut_A2452 [aer], Reut_B5601 [aer], Reut_A2020 [tsr], Reut_B5597 [tsr], Reut_A0036 [mcp], Reut_A1685 [mcp], Reut_B3725 [mcp], Reut_B3731 [mcp], Reut_B3808 [mcp], Reut_B4001 [mcp], Reut_B5087 [mcp], Reut_B5109 [mcp], Reut_B5136 [mcp], Reut_B5230 [mcp], Reut_B5547 [mcp], Reut_B5602 [mcp], Reut_C6240 [mcp], Reut_C6319 [mcp]) + Reut_B5600 [cheW]/Reut_B5609 [cheW] activates Reut_A1955 [cheY]/Reut_B5599 [cheY]/Reut_B5613 [cheY], Reut_A0607 [cheB] group (Reut_A0607 [cheB], Reut_B5612 [cheB], Reut_B4915 [cheBR], Reut_B5191 [cheBR]) and Reut_B4985 [cheV] by phosphorylation.
Reut_A0607 [cheB] group inhibits Reut_A2452 [aer] group by demethylation.
Reut_B5610 [cheR]/Reut_B4915 [cheBR]/Reut_B5191 [cheBR] activates Reut_A2452 [aer] group by methylation.
The complex of Reut_B3653 [wspA] + Reut_B3652 [wspB]/Reut_B3650 [wspD] + Reut_B3649 [wspE] activates Reut_B3647 [wspR] and Reut_B3648 [wspF] by phosphorylation.
Reut_B3648 [wspF] inhibits Reut_B3653 [wspA] by demethylation.
Reut_B3647 [wspR] is linked to 3',5'-Cyclic diGMP (relation type not given).
Reut_B3651 [wspC] activates Reut_B3653 [wspA] by methylation.
Reut_A0355 [rpoN] induces expression of Reut_A2668 [aauS].
Reut_A2668 [aauS] activates Reut_A2669 [aauR] by phosphorylation.
Reut_A2669 [aauR] induces expression of Reut_A1812 [aspQ], Reut_A0460 [gltL], Reut_A0459 [gltK], Reut_A0458 [gltJ] and Reut_A0396 [gltI] group (Reut_A0396 [gltI], Reut_A0457 [gltI], Reut_A1127 [gltI], Reut_C6104 [gltI]).
L-Glutamate is linked to Reut_A2668 [aauS] (relation type not given).
Reut_A0173 [regB] activates Reut_A0172 [regA] by phosphorylation.
Reut_A0172 [regA] induces expression of Reut_A1783 [CYC] group (Reut_A1783 [CYC], Reut_A3256 [CYC], Reut_B3480 [CYC], Reut_B5011 [CYC]), Reut_A3093 [UQCRFS1], Reut_A3092 [CYTB], Reut_A3091 [CYC1], Reut_A2041 [ccoN], Reut_A2040 [ccoO], Reut_A2039 [ccoQ], Reut_A2038 [ccoP], Reut_B4101 [cydA]/Reut_B4284 [cydA] and Reut_B4100 [cydB]/Reut_B4285 [cydB].
3-Hydroxy-palmitic acid methyl ester is linked to Reut_A2814 [phcS] (relation type not given).
Reut_A2814 [phcS] activates Reut_A2813 [phcR] by phosphorylation.
Reut_A2813 [phcR] indirectly inhibits Reut_A2838 [phcA].
Reut_A2838 [phcA] represses expression of Reut_A2944 [pilS] and Reut_A2943 [pilR].
Reut_B5623 [flgM] inhibits Reut_B5619 [fliA].

## Genes
Reut_A2161: PAS/PAC sensor signal transduction histidine kinase [K07636; EC 2.7.13.3]
Reut_A2162: Phosphate regulon transcriptional regulatory protein phoB [K07657]
Reut_B5489: Twin-arginine translocation pathway signal [K01113; EC 3.1.3.1]
Reut_A2167: phosphate ABC transporter substrate-binding protein, PhoT family [K02040]
Reut_B4538: Acid phosphatase [K09474; EC 3.1.3.2]
Reut_A0391: ATP-binding region, ATPase-like:Histidine kinase, HAMP region:Histidine kinase A, N-terminal [K07638; EC 2.7.13.3]
Reut_A0574: ATP-binding region, ATPase-like:Histidine kinase, HAMP region:Histidine kinase A, N-terminal [K07638; EC 2.7.13.3]
Reut_A1367: ATP-binding region, ATPase-like:Histidine kinase, HAMP region:Histidine kinase A, N-terminal [K07638; EC 2.7.13.3]
Reut_A0390: Response regulator receiver:Transcriptional regulatory protein, C-terminal [K07659]
Reut_A0573: two component transcriptional regulator, winged helix family [K07659]
Reut_A1368: two component transcriptional regulator, winged helix family [K07659]
Reut_A2256: Peptidase S1C, Do [K04771; EC 3.4.21.107]
Reut_B5561: Peptidase S1C, Do [K04771; EC 3.4.21.107]
Reut_A0184: ATP-binding region, ATPase-like:Histidine kinase, HAMP region:Histidine kinase A, N-terminal [K07641; EC 2.7.13.3]
Reut_A0185: two component transcriptional regulator, winged helix family [K07663]
Reut_A0572: Secretion protein HlyD [K07799]
Reut_A3424: Secretion protein HlyD [K07799]
Reut_A0571: Acriflavin resistance protein [K07788]
Reut_A3425: Acriflavin resistance protein [K07788]
Reut_A0570: Acriflavin resistance protein [K07789]
Reut_A1814: Heavy metal sensor kinase [K07644; EC 2.7.13.3]
Reut_A2491: heavy metal sensor signal transduction histidine kinase [K07644; EC 2.7.13.3]
Reut_B3962: heavy metal sensor signal transduction histidine kinase [K07644; EC 2.7.13.3]
Reut_A1815: two component heavy metal response transcriptional regulator, winged helix family [K07665]
Reut_A2490: Heavy metal response regulator [K07665]
Reut_B3961: Heavy metal response regulator [K07665]
Reut_A0031: Transthyretin [K07127; EC 3.5.2.17]
Reut_A0032: Transthyretin [K07127; EC 3.5.2.17]
Reut_A2434: Transthyretin [K07127; EC 3.5.2.17]
Reut_A3141: Twin-arginine translocation pathway signal [K07147; EC 1.8.-.-]
Reut_A3140: Protein of unknown function UPF0191 [K17247]
Reut_A1338: ATP-binding region, ATPase-like:Histidine kinase, HAMP region:Histidine kinase A, N-terminal [K07645; EC 2.7.13.3]
Reut_A1337: two component transcriptional regulator, winged helix family [K07666]
Reut_B4211: flagellar transcriptional activator FlbB [K02403]
Reut_B5604: Flagellar transcriptional activator [K02403]
Reut_B4210: flagellar transcriptional activator [K02402]
Reut_B5605: Flagellar transcriptional activator FlhC [K02402]
Reut_B5089: Flagellin, C-terminal:Flagellin, N-terminal [K02406]
Reut_B5619: RNA polymerase, sigma 28 subunit, SigD/FliA/WhiG [K02405]
Reut_B5606: chemotaxis MotA protein [K02556]
Reut_A2290: ATP-binding region, ATPase-like:Histidine kinase A, N-terminal:Osmosensitive K+ channel His kinase sensor:UspA [K07646; EC 2.7.13.3]
Reut_A2289: Response regulator receiver:Transcriptional regulatory protein, C-terminal [K07667]
Reut_A2293: K+ transporting ATPase, A subunit [K01546]
Reut_A2292: ATPase, E1-E2 type:Potassium-translocating P-type ATPase, B subunit [K01547; EC 7.2.2.6]
Reut_A2291: K+ transporting ATPase, KdpC subunit [K01548]
Reut_A2102: ATP-binding region, ATPase-like:Histidine kinase, HAMP region:Histidine kinase A, N-terminal [K07649; EC 2.7.13.3]
Reut_A3436: ATP-binding region, ATPase-like:Histidine kinase A, N-terminal [K07649; EC 2.7.13.3]
Reut_A2101: two component transcriptional regulator, winged helix family [K07774]
Reut_A3437: two component transcriptional regulator, winged helix family [K07774]
Reut_A0844: Protein of unknown function DUF112, transmembrane [K07793]
Reut_A3431: Protein of unknown function DUF112, transmembrane [K07793]
Reut_B3644: Protein of unknown function DUF112, transmembrane [K07793]
Reut_B5730: Protein of unknown function DUF112, transmembrane [K07793]
Reut_A3430: conserved hypothetical membrane protein [K07794]
Reut_B3643: Protein of unknown function DUF1468 [K07794]
Reut_A3429: Uncharacterized protein UPF0065 [K07795]
Reut_A0322: Cytochrome oxidase assembly [K02259; EC 1.17.99.9]
Reut_A0001: chromosomal replication initiator protein, DnaA [K02313]
Reut_A2328: putative Citrate lyase beta subunit [K01644; EC 4.1.3.34]
Reut_B3539: HpcH/HpaI aldolase [K01644; EC 4.1.3.34]
Reut_B4148: putative citrate lyase [K01644; EC 4.1.3.34]
Reut_B5821: HpcH/HpaI aldolase [K01644; EC 4.1.3.34]
Reut_B4329: Major facilitator superfamily MFS_1 [K08177]
Reut_B4653: Major facilitator superfamily MFS_1 [K08177]
Reut_B4656: Major facilitator superfamily MFS_1 [K08177]
Reut_B4665: Major facilitator superfamily MFS_1 [K08177]
Reut_B5065: GAF:ATP-binding region, ATPase-like:Histidine kinase, HAMP region:Histidine kinase, dimerization and phosphoacceptor region [K07673; EC 2.7.13.3]
Reut_B5066: regulatory protein, LuxR:Response regulator receiver [K07684]
Reut_B5002: respiratory nitrate reductase alpha subunit apoprotein [K00370; EC 1.7.5.1, 1.7.99.-]
Reut_B5003: respiratory nitrate reductase beta subunit [K00371; EC 1.7.5.1, 1.7.99.-]
Reut_B5005: respiratory nitrate reductase gamma subunit [K00374; EC 1.7.5.1, 1.7.99.-]
Reut_B5004: respiratory nitrate reductase chaperone NarJ [K00373]
Reut_A1786: signal transduction histidine kinase, glucose-6-phosphate specific [K07675; EC 2.7.13.3]
Reut_A1785: two component transcriptional regulator, LuxR family [K20264]
Reut_B3666: Response regulator receiver:ATP-binding region, ATPase-like:Histidine kinase A, N-terminal [K07677; EC 2.7.13.3]
Reut_A1693: regulatory protein, LuxR:Response regulator receiver [K07687]
Reut_B3619: regulatory protein, LuxR:Response regulator receiver [K07687]
Reut_B3667: two component transcriptional regulator, LuxR family [K07687]
Reut_B5845: regulatory protein, LuxR:Response regulator receiver [K07687]
Reut_B4472: PAS [K07679; EC 2.7.13.3]
Reut_B4470: two component transcriptional regulator, LuxR family [K07690]
Reut_B5536: regulatory protein, LuxR:Response regulator receiver [K07690]
Reut_A0522: regulatory protein, LuxR:Response regulator receiver [K07688]
Reut_A2430: Fatty acid desaturase [K10255; EC 1.14.19.23, 1.14.19.45]
Reut_A0838: Fimbrial biogenesis outer membrane usher protein [K07347]
Reut_A1696: Fimbrial biogenesis outer membrane usher protein [K07347]
Reut_A2639: Flp/Fap pilin component [K02651]
Reut_A2640: Flp/Fap pilin component [K02651]
Reut_B5405: Flp/Fap pilin component [K02651]
Reut_A2643: Flp pilus assembly CpaB [K02279]
Reut_B5408: Flp pilus assembly CpaB [K02279]
Reut_A2644: type II and III secretion system protein:Transport-associated [K02280]
Reut_B5409: type II and III secretion system protein [K02280]
Reut_A2646: response regulator receiver protein [K02282]
cpaE2 (Reut_B5410): probable pilus assembly protein [K02282]
Reut_A2647: type II secretion system protein E [K02283; EC 7.4.2.8]
Reut_B5411: type II secretion system protein E [K02283; EC 7.4.2.8]
Reut_A2648: type II secretion system protein [K12510]
Reut_B5412: type II secretion system protein [K12510]
Reut_A2649: type II secretion system protein [K12511]
Reut_B5413: type II secretion system protein [K12511]
Reut_B5414: TPR repeat protein [K27079]
Reut_B5416: probable transmembrane protein [K27080]
Reut_A1883: Protein-P-II uridylyltransferase [K00990; EC 2.7.7.59]
Reut_A2604: nitrogen regulatory protein P-II [K04751]
Reut_A2055: signal transduction histidine kinase, nitrogen specific, NtrB [K07708; EC 2.7.13.3]
Reut_A2054: Helix-turn-helix, Fis-type:Nitrogen regulation protein NR(I) [K07712]
Reut_A3403: multi-sensor signal transduction histidine kinase [K13598; EC 2.7.13.3]
Reut_A3402: Helix-turn-helix, Fis-type [K13599]
Reut_A1698: Helix-turn-helix, Fis-type [K07713]
Reut_B5076: Helix-turn-helix, Fis-type [K07713]
Reut_B5759: Short chain fatty acid transporter [K02106]
Reut_A0138: Thiolase [K00626; EC 2.3.1.9]
Reut_A1348: acetyl-CoA acetyltransferase [K00626; EC 2.3.1.9]
Reut_A1353: 3-ketoacyl-CoA thiolase [K00626; EC 2.3.1.9]
Reut_B3829: acetyl-CoA acetyltransferase (thiolase) [K00626; EC 2.3.1.9]
Reut_B4152: acetyl-CoA acetyltransferase (thiolase) [K00626; EC 2.3.1.9]
Reut_B4561: Thiolase [K00626; EC 2.3.1.9]
Reut_B4565: acetyl-CoA acetyltransferase (thiolase) [K00626; EC 2.3.1.9]
Reut_B4738: Thiolase [K00626; EC 2.3.1.9]
Reut_B4787: acetyl-CoA acetyltransferase (thiolase) [K00626; EC 2.3.1.9]
Reut_C5943: Thiolase [K00626; EC 2.3.1.9]
Reut_A0276: ATP-binding region, ATPase-like:Histidine kinase A, N-terminal [K10125; EC 2.7.13.3]
Reut_A0275: Helix-turn-helix, Fis-type [K10126]
Reut_A0277: Sodium:dicarboxylate symporter [K11103]
Reut_A3279: Sodium:dicarboxylate symporter [K11103]
Reut_A2944: ATP-binding region, ATPase-like:Histidine kinase A, N-terminal [K02668; EC 2.7.13.3]
Reut_A2943: Helix-turn-helix, Fis-type [K02667]
Reut_A0355: RNA polymerase, sigma 54 subunit, RpoN/SigL [K03092]
Reut_A0533: general secretion pathway protein H [K02650]
Reut_B5610: MCP methyltransferase, CheR-type [K00575; EC 2.1.1.80]
Reut_B4915: PAS [K13924; EC 2.1.1.80, 3.1.1.61]
Reut_B5191: CheB methylesterase:MCP methyltransferase, CheR-type [K13924; EC 2.1.1.80, 3.1.1.61]
Reut_A0036: methyl-accepting chemotaxis sensory transducer [K03406]
Reut_A1685: Histidine kinase, HAMP region:Bacterial chemotaxis sensory transducer [K03406]
Reut_B3725: chemotaxis sensory transducer [K03406]
Reut_B3731: methyl-accepting chemotaxis sensory transducer [K03406]
Reut_B3808: Histidine kinase, HAMP region:Bacterial chemotaxis sensory transducer [K03406]
Reut_B4001: Histidine kinase, HAMP region:Bacterial chemotaxis sensory transducer [K03406]
Reut_B5087: Histidine kinase, HAMP region:Bacterial chemotaxis sensory transducer [K03406]
Reut_B5109: methyl-accepting chemotaxis sensory transducer [K03406]
Reut_B5136: Histidine kinase, HAMP region:Cache:Bacterial chemotaxis sensory transducer [K03406]
Reut_B5230: methyl-accepting chemotaxis sensory transducer [K03406]
Reut_B5547: methyl-accepting chemotaxis sensory transducer [K03406]
Reut_B5602: methyl-accepting chemotaxis sensory transducer [K03406]
Reut_C6240: chemotaxis sensory transducer [K03406]
Reut_C6319: Histidine kinase, HAMP region:Cache:Bacterial chemotaxis sensory transducer [K03406]
Reut_A2020: Histidine kinase, HAMP region:Bacterial chemotaxis sensory transducer [K05874]
Reut_B5597: methyl-accepting chemotaxis sensory transducer [K05874]
Reut_A2452: PAS [K03776]
Reut_B5601: methyl-accepting chemotaxis sensory transducer with Pas/Pac sensor [K03776]
Reut_B5600: CheW-like protein [K03408]
Reut_B5609: CheW protein [K03408]
Reut_A1958: ATP-binding region, ATPase-like:Histidine kinase, HAMP region:Hpt [K03407; EC 2.7.13.3]
Reut_B5608: CheW-like protein:ATP-binding region, ATPase-like:Signal transducing histidine kinase, homodimeric:Hpt [K03407; EC 2.7.13.3]
Reut_A1955: response regulator receiver protein [K03413]
Reut_B5599: Response regulator receiver [K03413]
Reut_B5613: Response regulator receiver [K03413]
Reut_A0607: CheB methylesterase [K03412; EC 3.1.1.61, 3.5.1.44]
Reut_B5612: Protein-glutamate methylesterase [K03412; EC 3.1.1.61, 3.5.1.44]
Reut_B4985: Response regulator receiver:CheW-like protein [K03415]
Reut_A2620: methyl-accepting chemotaxis sensory transducer [K02660]
Reut_A2621: CheW-like protein [K02659]
Reut_A2619: Response regulator receiver:CheW-like protein:ATP-binding region, ATPase-like:Hpt [K06596]
Reut_A2623: Response regulator receiver [K02657]
Reut_A2622: Response regulator receiver [K02658]
Reut_B3651: MCP methyltransferase, CheR-type [K13486]
Reut_B3653: Histidine kinase, HAMP region:Bacterial chemotaxis sensory transducer [K13487]
Reut_B3652: CheW protein [K13488]
Reut_B3650: CheW protein [K13489]
Reut_B3649: Response regulator receiver:CheW-like protein:ATP-binding region, ATPase-like:Hpt [K13490]
Reut_B3648: Protein-glutamate methylesterase [K13491; EC 3.1.1.61]
Reut_B3647: response regulator receiver modulated diguanylate cyclase [K11444; EC 2.7.7.65]
Reut_A1266: TRAP dicarboxylate transporter-DctP subunit [K11688]
Reut_A3396: Twin-arginine translocation pathway signal [K11688]
Reut_B5224: TRAP dicarboxylate transporter-DctP subunit [K11688]
Reut_B5806: TRAP dicarboxylate transporter-DctP subunit [K11688]
Reut_C6307: TRAP dicarboxylate transporter-DctP subunit [K11688]
Reut_A0694: Tripartite ATP-independent periplasmic transporter, DctQ component [K11689]
Reut_A1264: Tripartite ATP-independent periplasmic transporter, DctQ component [K11689]
Reut_A0693: TRAP C4-dicarboxylate transport system permease DctM subunit [K11690]
Reut_A1265: TRAP dicarboxylate transporter, DctM subunit [K11690]
Reut_B5222: TRAP dicarboxylate transporter, DctM subunit [K21393]
Reut_A2668: histidine kinase [K17060; EC 2.7.13.3]
Reut_A2669: two component, sigma54 specific, transcriptional regulator, Fis family [K17061]
Reut_A0460: L-aspartate ABC transporter ATP-binding protein / L-glutamate ABC transporter ATP-binding protein [K10004; EC 7.4.2.1]
Reut_A0459: L-aspartate ABC transporter membrane protein / L-glutamate ABC transporter membrane protein [K10002]
Reut_A0458: L-aspartate ABC transporter membrane protein / L-glutamate ABC transporter membrane protein [K10003]
Reut_A0396: amino acid ABC transporter substrate-binding protein, PAAT family [K10001]
Reut_A0457: L-glutamate-binding protein / L-aspartate-binding protein [K10001]
Reut_A1127: amino acid ABC transporter substrate-binding protein, PAAT family [K10001]
Reut_C6104: amino acid ABC transporter substrate-binding protein, PAAT family [K10001]
Reut_A1812: L-asparaginase, type II [K05597; EC 3.5.1.38]
Reut_A0259: cyclic nucleotide-binding protein [K10914]
Reut_A0894: Cyclic nucleotide-binding protein [K10914]
Reut_B4045: transcriptional regulator, GntR family [K10914]
Reut_C5944: Cyclic nucleotide-binding protein [K10914]
Reut_C6078: transcriptional regulator, Crp/Fnr family [K10914]
Reut_A0173: ATP-binding region, ATPase-like:Histidine kinase A, N-terminal [K15011; EC 2.7.13.3]
Reut_A0172: Helix-turn-helix, Fis-type [K15012]
Reut_A3093: Ubiquinol-cytochrome c reductase, iron-sulfur subunit [K00411; EC 7.1.1.8]
Reut_A3092: Cytochrome b/b6, N-terminal [K00412]
Reut_A3091: Cytochrome c1 [K00413]
Reut_A1783: Cytochrome c, class I [K08738]
Reut_A3256: Cytochrome c, class I [K08738]
Reut_B3480: Cytochrome c, class I [K08738]
Reut_B5011: Cytochrome c, class I [K08738]
Reut_A2041: Cytochrome c oxidase cbb3-type, subunit I [K00404; EC 7.1.1.9]
Reut_A2040: Cytochrome C oxidase, mono-heme subunit/FixO [K00405]
Reut_A2039: cytochrome C oxidase subunit [K00407]
Reut_A2038: Cytochrome c oxidase cbb3-type, subunit III [K00406]
Reut_B4101: cytochrome bd quinol oxidase subunit 1 apoprotein [K00425; EC 7.1.1.7]
Reut_B4284: cytochrome bd quinol oxidase subunit 1 apoprotein [K00425; EC 7.1.1.7]
Reut_B4100: cytochrome bd quinol oxidase subunit 2 apoprotein [K00426; EC 7.1.1.7]
Reut_B4285: cytochrome bd quinol oxidase subunit 2 apoprotein [K00426; EC 7.1.1.7]
Reut_A0749: Type I secretion outer membrane protein, TolC [K12340]
Reut_B4354: Outer membrane efflux protein [K12340]
Reut_A2815: regulatory protein [K19620]
Reut_A2814: ATP-binding region, ATPase-like:Histidine kinase A, N-terminal [K19621; EC 2.7.13.3]
Reut_A2813: response regulator receiver sensor signal transduction histidine kinase [K19622]
Reut_A2838: regulatory protein, LysR:LysR, substrate-binding protein [K19624]
Reut_B5370: Polysaccharide export protein [K01991]
Reut_B5369: protein tyrosine phosphatase [K25307; EC 3.1.3.48]
Reut_B5359: Protein-tyrosine kinase [K16692; EC 2.7.10.3]
Reut_B5368: Exopolysaccharide transport protein [K16692; EC 2.7.10.3]
Reut_B4950: UDP-N-Acetylglucosamine 2-epimerase [K01791; EC 5.1.3.14]
Reut_B5623: anti-sigma-28 factor, FlgM [K02398]

This pathway is Two-component system - Cupriavidus pinatubonensis JMP134.
KEGG pathway reu02020
Class: Environmental Information Processing > Signal transduction
